Pathway: Fatty acid biosynthesis - Segatella oris
KEGG pathway poc00061
Organism: Segatella oris (Prokaryotes > Bacteria > Bacteroidota > Segatella)
Derived from the reference map by orthology, which does not show that the pathway is active here.
Class: Metabolism > Lipid metabolism

[Fatty acid biosynthesis, elongation (module M00083, complete in this genome)]
(1) Acetyl-[acyl-carrier protein] + Malonyl-[acyl-carrier protein] => Acetoacetyl-[acp]. Acetyl-[acyl-carrier protein] + Malonyl-[acyl-carrier protein] <=> Acetoacetyl-[acp] + CO2 + Acyl-carrier protein (R04355, EC 2.3.1.179, 2.3.1.41). Catalysed by 3-oxoacyl-[acyl-carrier-protein] synthase I: fabB (NCTC13071_01070); 3-oxoacyl-[acyl-carrier-protein] synthase II: fabF_1 (NCTC13071_00563), fabF_3 (NCTC13071_01080).
(2) Acetoacetyl-[acp] <=> (3R)-3-Hydroxybutanoyl-[acyl-carrier protein]. (3R)-3-Hydroxybutanoyl-[acyl-carrier protein] + NADP+ <=> Acetoacetyl-[acp] + NADPH + H+ (R04533, EC 1.1.1.100). Catalysed by 3-oxoacyl-[acyl-carrier protein] reductase: fabG_1 (NCTC13071_01069), fabG_2 (NCTC13071_02106).
(3) (3R)-3-Hydroxybutanoyl-[acyl-carrier protein] <=> But-2-enoyl-[acyl-carrier protein]. (3R)-3-Hydroxybutanoyl-[acyl-carrier protein] <=> But-2-enoyl-[acyl-carrier protein] + H2O (R04428, EC 4.2.1.59). Catalysed by 3-hydroxyacyl-[acyl-carrier-protein] dehydratase: NCTC13071_01083; UDP-3-O-[3-hydroxymyristoyl] N-acetylglucosamine deacetylase / 3-hydroxyacyl-[acyl-carrier-protein] dehydratase: lpxC (NCTC13071_01547).
(4) But-2-enoyl-[acyl-carrier protein] <=> Butyryl-[acp]. Butyryl-[acp] + NAD+ <=> But-2-enoyl-[acyl-carrier protein] + NADH + H+ (R04429, EC 1.3.1.9). Catalysed by enoyl-[acyl-carrier protein] reductase I: fabI (NCTC13071_00257). Alternatively: Butyryl-[acp] + NADP+ <=> But-2-enoyl-[acyl-carrier protein] + NADPH + H+ (R04430, EC 1.3.1.10). Catalysed by enoyl-[acyl-carrier protein] reductase I: fabI.
(5) Butyryl-[acp] + Malonyl-[acyl-carrier protein] => 3-Oxohexanoyl-[acp]. Butyryl-[acp] + Malonyl-[acyl-carrier protein] <=> 3-Oxohexanoyl-[acp] + CO2 + Acyl-carrier protein (R04952, EC 2.3.1.179, 2.3.1.41). Catalysed by 3-oxoacyl-[acyl-carrier-protein] synthase I: fabB; 3-oxoacyl-[acyl-carrier-protein] synthase II: fabF_1, fabF_3.
(6) 3-Oxohexanoyl-[acp] <=> (3R)-3-Hydroxyhexanoyl-[acyl-carrier protein]. (3R)-3-Hydroxyhexanoyl-[acyl-carrier protein] + NADP+ <=> 3-Oxohexanoyl-[acp] + NADPH + H+ (R04953, EC 1.1.1.100). Catalysed by 3-oxoacyl-[acyl-carrier protein] reductase: fabG_1, fabG_2.
(7) (3R)-3-Hydroxyhexanoyl-[acyl-carrier protein] <=> trans-Hex-2-enoyl-[acp]. (3R)-3-Hydroxyhexanoyl-[acyl-carrier protein] <=> trans-Hex-2-enoyl-[acp] + H2O (R04954, EC 4.2.1.59). Catalysed by 3-hydroxyacyl-[acyl-carrier-protein] dehydratase: NCTC13071_01083; UDP-3-O-[3-hydroxymyristoyl] N-acetylglucosamine deacetylase / 3-hydroxyacyl-[acyl-carrier-protein] dehydratase: lpxC.
(8) trans-Hex-2-enoyl-[acp] <=> Hexanoyl-[acp]. Hexanoyl-[acp] + NAD+ <=> trans-Hex-2-enoyl-[acp] + NADH + H+ (R04955, EC 1.3.1.9). Catalysed by enoyl-[acyl-carrier protein] reductase I: fabI. Alternatively: Hexanoyl-[acp] + NADP+ <=> trans-Hex-2-enoyl-[acp] + NADPH + H+ (R04956, EC 1.3.1.10). Catalysed by enoyl-[acyl-carrier protein] reductase I: fabI.
(9) Hexanoyl-[acp] + Malonyl-[acyl-carrier protein] => 3-Oxooctanoyl-[acp]. Hexanoyl-[acp] + Malonyl-[acyl-carrier protein] <=> 3-Oxooctanoyl-[acp] + CO2 + Acyl-carrier protein (R04957, EC 2.3.1.179, 2.3.1.41). Catalysed by 3-oxoacyl-[acyl-carrier-protein] synthase I: fabB; 3-oxoacyl-[acyl-carrier-protein] synthase II: fabF_1, fabF_3.
(10) 3-Oxooctanoyl-[acp] <=> (3R)-3-Hydroxyoctanoyl-[acyl-carrier protein]. (3R)-3-Hydroxyoctanoyl-[acyl-carrier protein] + NADP+ <=> 3-Oxooctanoyl-[acp] + NADPH + H+ (R04536, EC 1.1.1.100). Catalysed by 3-oxoacyl-[acyl-carrier protein] reductase: fabG_1, fabG_2.
(11) (3R)-3-Hydroxyoctanoyl-[acyl-carrier protein] <=> trans-Oct-2-enoyl-[acp]. (3R)-3-Hydroxyoctanoyl-[acyl-carrier protein] <=> trans-Oct-2-enoyl-[acp] + H2O (R04537, EC 4.2.1.59). Catalysed by 3-hydroxyacyl-[acyl-carrier-protein] dehydratase: NCTC13071_01083; UDP-3-O-[3-hydroxymyristoyl] N-acetylglucosamine deacetylase / 3-hydroxyacyl-[acyl-carrier-protein] dehydratase: lpxC.
(12) trans-Oct-2-enoyl-[acp] <=> Octanoyl-[acp]. Octanoyl-[acp] + NAD+ <=> trans-Oct-2-enoyl-[acp] + NADH + H+ (R04958, EC 1.3.1.9). Catalysed by enoyl-[acyl-carrier protein] reductase I: fabI. Alternatively: Octanoyl-[acp] + NADP+ <=> trans-Oct-2-enoyl-[acp] + NADPH + H+ (R04959, EC 1.3.1.10). Catalysed by enoyl-[acyl-carrier protein] reductase I: fabI.
(13) Octanoyl-[acp] + Malonyl-[acyl-carrier protein] => 3-Oxodecanoyl-[acp]. Octanoyl-[acp] + Malonyl-[acyl-carrier protein] <=> 3-Oxodecanoyl-[acp] + CO2 + Acyl-carrier protein (R04960, EC 2.3.1.179, 2.3.1.41). Catalysed by 3-oxoacyl-[acyl-carrier-protein] synthase I: fabB; 3-oxoacyl-[acyl-carrier-protein] synthase II: fabF_1, fabF_3.
(14) 3-Oxodecanoyl-[acp] <=> (3R)-3-Hydroxydecanoyl-[acyl-carrier protein]. (3R)-3-Hydroxydecanoyl-[acyl-carrier protein] + NADP+ <=> 3-Oxodecanoyl-[acp] + NADPH (R04534, EC 1.1.1.100). Catalysed by 3-oxoacyl-[acyl-carrier protein] reductase: fabG_1, fabG_2.
(15) (3R)-3-Hydroxydecanoyl-[acyl-carrier protein] <=> trans-Dec-2-enoyl-[acp]. (3R)-3-Hydroxydecanoyl-[acyl-carrier protein] <=> trans-Dec-2-enoyl-[acp] + H2O (R04535, EC 4.2.1.59). Catalysed by 3-hydroxyacyl-[acyl-carrier-protein] dehydratase: NCTC13071_01083; UDP-3-O-[3-hydroxymyristoyl] N-acetylglucosamine deacetylase / 3-hydroxyacyl-[acyl-carrier-protein] dehydratase: lpxC.
(16) trans-Dec-2-enoyl-[acp] <=> Decanoyl-[acp]. Decanoyl-[acp] + NAD+ <=> trans-Dec-2-enoyl-[acp] + NADH + H+ (R04961, EC 1.3.1.9). Catalysed by enoyl-[acyl-carrier protein] reductase I: fabI. Alternatively: Decanoyl-[acp] + NADP+ <=> trans-Dec-2-enoyl-[acp] + NADPH + H+ (R04962, EC 1.3.1.10). Catalysed by enoyl-[acyl-carrier protein] reductase I: fabI.
(17) Decanoyl-[acp] + Malonyl-[acyl-carrier protein] => 3-Oxododecanoyl-[acp]. Decanoyl-[acp] + Malonyl-[acyl-carrier protein] <=> 3-Oxododecanoyl-[acp] + CO2 + Acyl-carrier protein (R04963, EC 2.3.1.179, 2.3.1.41). Catalysed by 3-oxoacyl-[acyl-carrier-protein] synthase I: fabB; 3-oxoacyl-[acyl-carrier-protein] synthase II: fabF_1, fabF_3.
(18) 3-Oxododecanoyl-[acp] <=> (3R)-3-Hydroxydodecanoyl-[acyl-carrier protein]. (3R)-3-Hydroxydodecanoyl-[acyl-carrier protein] + NADP+ <=> 3-Oxododecanoyl-[acp] + NADPH + H+ (R04964, EC 1.1.1.100). Catalysed by 3-oxoacyl-[acyl-carrier protein] reductase: fabG_1, fabG_2.
(19) (3R)-3-Hydroxydodecanoyl-[acyl-carrier protein] <=> trans-Dodec-2-enoyl-[acp]. (3R)-3-Hydroxydodecanoyl-[acyl-carrier protein] <=> trans-Dodec-2-enoyl-[acp] + H2O (R04965, EC 4.2.1.59). Catalysed by 3-hydroxyacyl-[acyl-carrier-protein] dehydratase: NCTC13071_01083; UDP-3-O-[3-hydroxymyristoyl] N-acetylglucosamine deacetylase / 3-hydroxyacyl-[acyl-carrier-protein] dehydratase: lpxC.
(20) trans-Dodec-2-enoyl-[acp] <=> Dodecanoyl-[acyl-carrier protein]. Dodecanoyl-[acyl-carrier protein] + NAD+ <=> trans-Dodec-2-enoyl-[acp] + NADH + H+ (R04724, EC 1.3.1.9). Catalysed by enoyl-[acyl-carrier protein] reductase I: fabI. Alternatively: Dodecanoyl-[acyl-carrier protein] + NADP+ <=> trans-Dodec-2-enoyl-[acp] + NADPH + H+ (R04725, EC 1.3.1.10). Catalysed by enoyl-[acyl-carrier protein] reductase I: fabI.
(21) Dodecanoyl-[acyl-carrier protein] + Malonyl-[acyl-carrier protein] => 3-Oxotetradecanoyl-[acp]. Dodecanoyl-[acyl-carrier protein] + Malonyl-[acyl-carrier protein] <=> 3-Oxotetradecanoyl-[acp] + CO2 + Acyl-carrier protein (R04726, EC 2.3.1.179, 2.3.1.41). Catalysed by 3-oxoacyl-[acyl-carrier-protein] synthase I: fabB; 3-oxoacyl-[acyl-carrier-protein] synthase II: fabF_1, fabF_3.
(22) 3-Oxotetradecanoyl-[acp] <=> (3R)-3-Hydroxytetradecanoyl-[acyl-carrier protein]. (3R)-3-Hydroxytetradecanoyl-[acyl-carrier protein] + NADP+ <=> 3-Oxotetradecanoyl-[acp] + NADPH + H+ (R04566, EC 1.1.1.100). Catalysed by 3-oxoacyl-[acyl-carrier protein] reductase: fabG_1, fabG_2.
(23) (3R)-3-Hydroxytetradecanoyl-[acyl-carrier protein] <=> trans-Tetradec-2-enoyl-[acp]. (3R)-3-Hydroxytetradecanoyl-[acyl-carrier protein] <=> trans-Tetradec-2-enoyl-[acp] + H2O (R04568, EC 4.2.1.59). Catalysed by 3-hydroxyacyl-[acyl-carrier-protein] dehydratase: NCTC13071_01083; UDP-3-O-[3-hydroxymyristoyl] N-acetylglucosamine deacetylase / 3-hydroxyacyl-[acyl-carrier-protein] dehydratase: lpxC.
(24) trans-Tetradec-2-enoyl-[acp] <=> Tetradecanoyl-[acp]. Tetradecanoyl-[acp] + NAD+ <=> trans-Tetradec-2-enoyl-[acp] + NADH + H+ (R04966, EC 1.3.1.9). Catalysed by enoyl-[acyl-carrier protein] reductase I: fabI. Alternatively: Tetradecanoyl-[acp] + NADP+ <=> trans-Tetradec-2-enoyl-[acp] + NADPH + H+ (R04967, EC 1.3.1.10). Catalysed by enoyl-[acyl-carrier protein] reductase I: fabI.
(25) Tetradecanoyl-[acp] + Malonyl-[acyl-carrier protein] => 3-Oxohexadecanoyl-[acp]. Tetradecanoyl-[acp] + Malonyl-[acyl-carrier protein] <=> 3-Oxohexadecanoyl-[acp] + CO2 + Acyl-carrier protein (R04968, EC 2.3.1.179, 2.3.1.41). Catalysed by 3-oxoacyl-[acyl-carrier-protein] synthase I: fabB; 3-oxoacyl-[acyl-carrier-protein] synthase II: fabF_1, fabF_3.
(26) 3-Oxohexadecanoyl-[acp] <=> (3R)-3-Hydroxypalmitoyl-[acyl-carrier protein]. (3R)-3-Hydroxypalmitoyl-[acyl-carrier protein] + NADP+ <=> 3-Oxohexadecanoyl-[acp] + NADPH + H+ (R04543, EC 1.1.1.100). Catalysed by 3-oxoacyl-[acyl-carrier protein] reductase: fabG_1, fabG_2.
(27) (3R)-3-Hydroxypalmitoyl-[acyl-carrier protein] <=> trans-Hexadec-2-enoyl-[acp]. (3R)-3-Hydroxypalmitoyl-[acyl-carrier protein] <=> trans-Hexadec-2-enoyl-[acp] + H2O (R04544, EC 4.2.1.59). Catalysed by 3-hydroxyacyl-[acyl-carrier-protein] dehydratase: NCTC13071_01083; UDP-3-O-[3-hydroxymyristoyl] N-acetylglucosamine deacetylase / 3-hydroxyacyl-[acyl-carrier-protein] dehydratase: lpxC.
(28) trans-Hexadec-2-enoyl-[acp] <=> Hexadecanoyl-[acp]. Hexadecanoyl-[acp] + NAD+ <=> trans-Hexadec-2-enoyl-[acp] + NADH + H+ (R04969, EC 1.3.1.9). Catalysed by enoyl-[acyl-carrier protein] reductase I: fabI. Alternatively: Hexadecanoyl-[acp] + NADP+ <=> trans-Hexadec-2-enoyl-[acp] + NADPH + H+ (R04970, EC 1.3.1.10). Catalysed by enoyl-[acyl-carrier protein] reductase I: fabI.

[Fatty acid biosynthesis, initiation (module M00082, partly present)]
(1) Acetyl-CoA <=> Malonyl-CoA. Reaction R00742. No gene is listed for this step.
(2) Malonyl-CoA => Malonyl-[acyl-carrier protein]. Malonyl-CoA + Acyl-carrier protein <=> CoA + Malonyl-[acyl-carrier protein] (R01626, EC 2.3.1.39). Catalysed by [acyl-carrier-protein] S-malonyltransferase: fabD (NCTC13071_01766).
(3) From the substrate of step 1: Acetyl-CoA => Acetyl-[acyl-carrier protein]. Reaction R01624. No gene is listed for this step.
(4) Acetyl-[acyl-carrier protein] + Malonyl-[acyl-carrier protein] => Acetoacetyl-[acp]. Reaction R04355 (fabB, fabF_1, fabF_3), as in step 1 of module M00083.
Alternative to steps 3-4: Acetyl-CoA + Malonyl-[acyl-carrier protein] => Acetoacetyl-[acp]. Acetyl-CoA + Malonyl-[acyl-carrier protein] <=> Acetoacetyl-[acp] + CoA + CO2 (R10707, EC 2.3.1.180). Catalysed by 3-oxoacyl-[acyl-carrier-protein] synthase III: fabH (NCTC13071_00360).

[Further reactions]
Hexadecanoic acid => Palmitoyl-CoA. ATP + Hexadecanoic acid + CoA <=> AMP + Palmitoyl-CoA + Diphosphate (R01280, EC 6.2.1.3). Catalysed by long-chain-fatty-acid---CoA ligase: NCTC13071_01801, NCTC13071_01802, NCTC13071_02566.
Acyl-[acyl-carrier protein] + Malonyl-[acyl-carrier protein] => 3-Oxoacyl-[acyl-carrier protein]. Acyl-[acyl-carrier protein] + Malonyl-[acyl-carrier protein] <=> 3-Oxoacyl-[acyl-carrier protein] + CO2 + Acyl-carrier protein (R02768, EC 2.3.1.179, 2.3.1.41). Catalysed by 3-oxoacyl-[acyl-carrier-protein] synthase I: fabB; 3-oxoacyl-[acyl-carrier-protein] synthase II: fabF_1, fabF_3.
3-Oxoacyl-[acyl-carrier protein] <=> (3R)-3-Hydroxyacyl-[acyl-carrier protein]. (3R)-3-Hydroxyacyl-[acyl-carrier protein] + NADP+ <=> 3-Oxoacyl-[acyl-carrier protein] + NADPH + H+ (R02767, EC 1.1.1.100). Catalysed by 3-oxoacyl-[acyl-carrier protein] reductase: fabG_1, fabG_2.
(3R)-3-Hydroxyacyl-[acyl-carrier protein] <=> trans-2,3-Dehydroacyl-[acyl-carrier protein]. (3R)-3-Hydroxyacyl-[acyl-carrier protein] <=> trans-2,3-Dehydroacyl-[acyl-carrier protein] + H2O (R10208, EC 4.2.1.59). Catalysed by 3-hydroxyacyl-[acyl-carrier-protein] dehydratase: NCTC13071_01083; UDP-3-O-[3-hydroxymyristoyl] N-acetylglucosamine deacetylase / 3-hydroxyacyl-[acyl-carrier-protein] dehydratase: lpxC.
trans-2,3-Dehydroacyl-[acyl-carrier protein] <=> Acyl-[acyl-carrier protein]. Acyl-[acyl-carrier protein] + NAD+ <=> trans-2,3-Dehydroacyl-[acyl-carrier protein] + NADH + H+ (R01403, EC 1.3.1.9). Catalysed by enoyl-[acyl-carrier protein] reductase I: fabI.
trans-2,3-Dehydroacyl-[acyl-carrier protein] <=> Acyl-[acyl-carrier protein]. Acyl-[acyl-carrier protein] + NADP+ <=> trans-2,3-Dehydroacyl-[acyl-carrier protein] + NADPH + H+ (R01404, EC 1.3.1.10). Catalysed by enoyl-[acyl-carrier protein] reductase I: fabI.
Hexadecanoyl-[acp] + Malonyl-[acyl-carrier protein] => 3-Oxostearoyl-[acp]. Hexadecanoyl-[acp] + Malonyl-[acyl-carrier protein] <=> 3-Oxostearoyl-[acp] + Acyl-carrier protein + CO2 (R07762, EC 2.3.1.179, 2.3.1.41). Catalysed by 3-oxoacyl-[acyl-carrier-protein] synthase I: fabB; 3-oxoacyl-[acyl-carrier-protein] synthase II: fabF_1, fabF_3.
3-Oxostearoyl-[acp] <=> (3R)-3-Hydroxyoctadecanoyl-[acyl-carrier protein]. 3-Oxostearoyl-[acp] + NADPH + H+ <=> (3R)-3-Hydroxyoctadecanoyl-[acyl-carrier protein] + NADP+ (R07763, EC 1.1.1.100). Catalysed by 3-oxoacyl-[acyl-carrier protein] reductase: fabG_1, fabG_2.
(3R)-3-Hydroxyoctadecanoyl-[acyl-carrier protein] <=> (2E)-Octadecenoyl-[acp]. (3R)-3-Hydroxyoctadecanoyl-[acyl-carrier protein] <=> (2E)-Octadecenoyl-[acp] + H2O (R07764, EC 2.3.1.-, 4.2.1.-). Catalysed by 3-hydroxyacyl-[acyl-carrier-protein] dehydratase: NCTC13071_01083.
(2E)-Octadecenoyl-[acp] <=> Octadecanoyl-[acyl-carrier protein]. (2E)-Octadecenoyl-[acp] + NADH + H+ <=> Octadecanoyl-[acyl-carrier protein] + NAD+ (R07765, EC 1.3.1.9). Catalysed by enoyl-[acyl-carrier protein] reductase I: fabI.
Long-chain fatty acid => Long-chain acyl-CoA. ATP + Long-chain fatty acid + CoA <=> AMP + Diphosphate + Long-chain acyl-CoA (R00390, EC 6.2.1.3). Catalysed by long-chain-fatty-acid---CoA ligase: NCTC13071_01801, NCTC13071_01802, NCTC13071_02566.

[Other genes on the map]
acpP_1 (NCTC13071_00562): Acyl carrier protein AcpP [K02078]
acpP_2 (NCTC13071_01074): Acyl carrier protein [K02078]
NCTC13071_01079: acyl carrier protein [K02078]

[Modules complete in this genome]
beta-Oxidation, acyl-CoA synthesis (M00086)
Fatty acid biosynthesis, elongation (M00083)
